Organism: Chryseobacterium piscium. Proteins placed by automatic annotation (unreviewed entries).

Sub-pathway: XMP from IMP
Step 1 of 1: IMP dehydrogenase (EC 1.1.1.205). Genes: guaB (DRF62_10230, A0A3D9BLE8)
  IMP + NAD(+) + H2O = XMP + NADH + H(+) [RHEA:11708]

Pathway: XMP biosynthesis via de novo pathway (purine metabolism) in Chryseobacterium piscium.
